UMP biosynthesis via salvage pathway in Ursus maritimus

Class: Pyrimidine metabolism. Proteins placed by automatic annotation (unreviewed entries).

Sub-pathway: UMP from uridine
Step 1 of 1: uridine/cytidine kinase (EC 2.7.1.48). Genes: UCKL1 (A0A384BUV4), UCK1 (A0A8M1G775), UCK2 (A0A8M1G8G3)
  uridine + ATP = UMP + ADP + H(+) [RHEA:16825]
  cytidine + ATP = CMP + ADP + H(+) [RHEA:24674]
Step 1 of 1: uridine/cytidine kinase (EC 2.7.1.48). Genes: UCK2 (A0A384BP71), UCKL1 (A0A384BUX8), UCK1 (A0A8M1FXD7)
  cytidine + ATP = CMP + ADP + H(+) [RHEA:24674]
  uridine + ATP = UMP + ADP + H(+) [RHEA:16825]
